MapMan bin: Phytohormone action > jasmonic acid > perception and signal transduction > receptor complex > component COI
Species: Sorghum bicolor
Database: MapMan bin assignment (PLAZA 5.0)
Identifier: 11.7.2.1.1
Parent bin: Phytohormone action > jasmonic acid > perception and signal transduction > receptor complex

Genes assigned to this bin (3):
- LOC8061747 (coronatine-insensitive protein homolog 1b)
- LOC8058923 (coronatine-insensitive protein homolog 1a)
- LOC8083719 (coronatine-insensitive protein homolog 2)
